Organism: Echeneis naucrates. Proteins placed by automatic annotation (unreviewed entries).

Member: prostaglandin-E synthase (EC 5.3.99.3). Genes: ptgesl (A0A665WR20)
  prostaglandin H2 = prostaglandin E2 [RHEA:12893]
  prostaglandin H2 = (12S)-hydroxy-(5Z,8E,10E)-heptadecatrienoate + malonaldehyde [RHEA:48644]
Member. Genes: pdcl (A0A665W3L1)
  (9Z,12Z)-octadecadienoate + AH2 + O2 = (9R)-hydroxy-(10E,12Z)-octadecadienoate + A + H2O [RHEA:75447]
  (9Z,12Z)-octadecadienoate + AH2 + O2 = (13S)-hydroxy-(9Z,11E)-octadecadienoate + A + H2O [RHEA:75451]
  (9Z,12Z)-octadecadienoate + AH2 + O2 = (13R)-hydroxy-(9Z,11E)-octadecadienoate + A + H2O [RHEA:75455]
  (9Z,12Z)-octadecadienoate + AH2 + O2 = (9S)-hydroxy-(10E,12Z)-octadecadienoate + A + H2O [RHEA:75459]
Member. Genes: ptgs2b (A0A665W4B0), ptgs1 (A0A665X1Y5)
  (9Z,12Z)-octadecadienoate + AH2 + O2 = (9R)-hydroxy-(10E,12Z)-octadecadienoate + A + H2O [RHEA:75447]
  (9Z,12Z)-octadecadienoate + AH2 + O2 = (9S)-hydroxy-(10E,12Z)-octadecadienoate + A + H2O [RHEA:75459]
  (9Z,12Z)-octadecadienoate + AH2 + O2 = (13S)-hydroxy-(9Z,11E)-octadecadienoate + A + H2O [RHEA:75451]
  (9Z,12Z)-octadecadienoate + AH2 + O2 = (13R)-hydroxy-(9Z,11E)-octadecadienoate + A + H2O [RHEA:75455]
Member. Genes: ptgs2b (A0A665W4Y8)
  (9Z,12Z)-octadecadienoate + AH2 + O2 = (13S)-hydroxy-(9Z,11E)-octadecadienoate + A + H2O [RHEA:75451]
  (9Z,12Z)-octadecadienoate + AH2 + O2 = (13R)-hydroxy-(9Z,11E)-octadecadienoate + A + H2O [RHEA:75455]
  (9Z,12Z)-octadecadienoate + AH2 + O2 = (9R)-hydroxy-(10E,12Z)-octadecadienoate + A + H2O [RHEA:75447]
  (9Z,12Z)-octadecadienoate + AH2 + O2 = (9S)-hydroxy-(10E,12Z)-octadecadienoate + A + H2O [RHEA:75459]
Member. Genes: pdcl (A0A665W398)
  (9Z,12Z)-octadecadienoate + AH2 + O2 = (13S)-hydroxy-(9Z,11E)-octadecadienoate + A + H2O [RHEA:75451]
  (9Z,12Z)-octadecadienoate + AH2 + O2 = (13R)-hydroxy-(9Z,11E)-octadecadienoate + A + H2O [RHEA:75455]
  (9Z,12Z)-octadecadienoate + AH2 + O2 = (9S)-hydroxy-(10E,12Z)-octadecadienoate + A + H2O [RHEA:75459]
  (9Z,12Z)-octadecadienoate + AH2 + O2 = (9R)-hydroxy-(10E,12Z)-octadecadienoate + A + H2O [RHEA:75447]
Member. Genes: pdcl (A0A665W370), ptgs2b (A0A665W4C8), ptgs1 (A0A665X219)
  (9Z,12Z)-octadecadienoate + AH2 + O2 = (9S)-hydroxy-(10E,12Z)-octadecadienoate + A + H2O [RHEA:75459]
  (9Z,12Z)-octadecadienoate + AH2 + O2 = (9R)-hydroxy-(10E,12Z)-octadecadienoate + A + H2O [RHEA:75447]
  (9Z,12Z)-octadecadienoate + AH2 + O2 = (13S)-hydroxy-(9Z,11E)-octadecadienoate + A + H2O [RHEA:75451]
  (9Z,12Z)-octadecadienoate + AH2 + O2 = (13R)-hydroxy-(9Z,11E)-octadecadienoate + A + H2O [RHEA:75455]
Member. Genes: ptgs2b (A0A665W5D3)
  (9Z,12Z)-octadecadienoate + AH2 + O2 = (9S)-hydroxy-(10E,12Z)-octadecadienoate + A + H2O [RHEA:75459]
  (9Z,12Z)-octadecadienoate + AH2 + O2 = (13S)-hydroxy-(9Z,11E)-octadecadienoate + A + H2O [RHEA:75451]
  (9Z,12Z)-octadecadienoate + AH2 + O2 = (13R)-hydroxy-(9Z,11E)-octadecadienoate + A + H2O [RHEA:75455]
  (9Z,12Z)-octadecadienoate + AH2 + O2 = (9R)-hydroxy-(10E,12Z)-octadecadienoate + A + H2O [RHEA:75447]

Pathway: prostaglandin biosynthesis (lipid metabolism) in Echeneis naucrates.
